AGORA2 Bacteroides uniformis ERR1022322: Propanoate metabolism
Organism: Bacteroides uniformis ERR1022322
6 reactions and 12 genes.

1. Acetoacetyl Coenzyme A:Acetate Coa-Transferase (AACOAT), EC 6.2.1.16
   Acetoacetate + ATP + CoA => Acetoacetyl-CoA + AMP + Diphosphate  (cytosol)
   Genes: unknown gene and (ERR1022322.contigs.RAST.CDS.4114 or ERR1022322.contigs.RAST.CDS.3331 or ERR1022322.contigs.RAST.CDS.3643 or ERR1022322.contigs.RAST.CDS.2451 or ERR1022322.contigs.RAST.CDS.1936 or ERR1022322.contigs.RAST.CDS.3367)

2. Methylmalonyl-CoA mutase (MMM2r), EC 5.4.99.2
   Succinyl-CoA <=> (R)-methylmalonyl-CoA(5-)  (cytosol)
   Genes: ERR1022322.contigs.RAST.CDS.4074 or ERR1022322.contigs.RAST.CDS.4073

3. methylmalonyl-CoA epimerase (MME), EC 5.1.99.1
   (R)-methylmalonyl-CoA(5-) <=> (S)-methylmalonyl-CoA(5-)  (cytosol)
   Genes: ERR1022322.contigs.RAST.CDS.2250

4. 2-Oxobutanoate formate lyase (OBTFL), EC 2.3.1.54
   2-Oxobutanoate + CoA => Formate + Propanoyl-CoA  (cytosol)
   Genes: ERR1022322.contigs.RAST.CDS.3727

5. Phosphate acetyltransferase (PTA2), EC 2.3.1.8
   phosphate + Propanoyl-CoA => CoA + Propanoyl phosphate  (cytosol)
   Genes: ERR1022322.contigs.RAST.CDS.2992

6. Propionate kinase (PPAKr), EC 2.7.2.1
   ADP + Propanoyl phosphate <=> ATP + Propionate  (cytosol)
   Genes: ERR1022322.contigs.RAST.CDS.2993